alpha-Linolenic acid metabolism - Janthinobacterium lividum
KEGG pathway jlv00592
Organism: Janthinobacterium lividum (Prokaryotes > Bacteria > Betaproteobacteria > Janthinobacterium)
Derived from the reference map by orthology, which does not show that the pathway is active here.
Class: Metabolism > Lipid metabolism

Reactions
3-Oxo-OPC8-CoA => OPC6-CoA. OPC6-CoA + Acetyl-CoA <=> CoA + 3-Oxo-OPC8-CoA (R07891, EC 2.3.1.16). Catalysed by acetyl-CoA acyltransferase: G3257_03790, G3257_16510.
3-Oxo-OPC6-CoA => OPC4-CoA. OPC4-CoA + Acetyl-CoA <=> CoA + 3-Oxo-OPC6-CoA (R07895, EC 2.3.1.16). Catalysed by acetyl-CoA acyltransferase: G3257_03790, G3257_16510.
3-Oxo-OPC4-CoA => (+)-7-Isojasmonic acid CoA. (+)-7-Isojasmonic acid CoA + Acetyl-CoA <=> CoA + 3-Oxo-OPC4-CoA (R07899, EC 2.3.1.16). Catalysed by acetyl-CoA acyltransferase: G3257_03790, G3257_16510.
Phosphatidylcholine => (9Z,12Z,15Z)-Octadecatrienoic acid. Phosphatidylcholine + H2O <=> 1-Acyl-sn-glycero-3-phosphocholine + (9Z,12Z,15Z)-Octadecatrienoic acid (R07859, EC 3.1.1.4). Catalysed by phospholipase A1/A2: G3257_16400.
Phosphatidylcholine => (9Z,12Z,15Z)-Octadecatrienoic acid. Phosphatidylcholine + H2O <=> 2-Acyl-sn-glycero-3-phosphocholine + (9Z,12Z,15Z)-Octadecatrienoic acid (R07860, EC 3.1.1.32). Catalysed by phospholipase A1/A2: G3257_16400.
